Sulfate assimilation in Escovopsis weberi

Class: Sulfur metabolism. Proteins placed by automatic annotation (unreviewed entries).

Member: adenylyl-sulfate kinase (EC 2.7.1.25); sulfate adenylyltransferase (EC 2.7.7.4). Genes: MET3 (ESCO_001623, A0A0M9VWS3)
  adenosine 5'-phosphosulfate + ATP = 3'-phosphoadenylyl sulfate + ADP + H(+) [RHEA:24152]
  sulfate + ATP + H(+) = adenosine 5'-phosphosulfate + diphosphate [RHEA:18133]
